EMBL GEMs Yuhushiella deserti CGMCC 4 5579: Fatty acid activation
Organism: Yuhushiella deserti CGMCC 4 5579
6 reactions and 9 genes.
The model file names no subsystems; reactions are grouped by the subsystem or pathway that their identifiers have in BiGG, VMH, KEGG or MetaCyc, so a group may be only a fragment of its pathway.

1. Fatty acid  CoA ligase  hexadecanoate, EC 6.2.1.3
   ATP + CoA + Hexadecanoate (n-C16:0) -> AMP + Palmitoyl-CoA (n-C16:0CoA) + Diphosphate  (cytosol)
   Genes: WP_092526702.1 or WP_092526732.1 or WP_092528496.1 or WP_092528675.1 or WP_092529396.1 or WP_092530126.1 or WP_092530745.1 or WP_092530978.1

2. Fatty acid  CoA ligase  hexadecenoate
   ATP + CoA + Hexadecenoate (n-C16:1) -> AMP + Hexadecenoyl-CoA (n-C16:1CoA) + Diphosphate  (cytosol)
   Genes: WP_092526702.1 or WP_092526732.1 or WP_092528675.1 or WP_092529396.1 or WP_092530978.1

3. Fatty acid  CoA ligase  octadecanoate, EC 6.2.1.3
   ATP + CoA + Octadecanoate (n-C18:0) -> AMP + Diphosphate + Stearoyl-CoA (n-C18:0CoA)  (cytosol)
   Genes: WP_092526702.1

4. Fatty acid  CoA ligase  octadecenoate
   ATP + CoA + Octadecenoate (n-C18:1) -> AMP + Octadecenoyl-CoA (n-C18:1CoA) + Diphosphate  (cytosol)
   Genes: WP_092526702.1 or WP_092526732.1 or WP_092528675.1 or WP_092529396.1 or WP_092530761.1 or WP_092530978.1

5. Fatty-acid--CoA ligase
   ATP + CoA + Arachidic acid -> AMP + Diphosphate + Arachidyl coenzyme A  (cytosol)
   Genes: WP_092526702.1

6. Fatty-acid--CoA ligase (octanoate), EC 6.2.1.3
   ATP + CoA + Octanoate (n-C8:0) -> AMP + Octanoyl-CoA (n-C8:0CoA) + Diphosphate  (cytosol)
   Genes: WP_092526702.1 or WP_092528496.1

Genes: WP_092526702.1, WP_092526732.1, WP_092528496.1, WP_092528675.1, WP_092529396.1, WP_092530126.1, WP_092530745.1, WP_092530978.1, WP_092530761.1